Protein modification > lipidation > glycophosphatidylinositol (GPI) anchor addition > GPI pre-assembly > GPI N-acetylglucosamine transferase complex
Solanum tuberosum, MapMan bin assignment (Mercator4 v7, UniTato)

Identifier: 18.3.1.1.1
Parent bin: Protein modification > lipidation > glycophosphatidylinositol (GPI) anchor addition > GPI pre-assembly
Child terms with annotated genes: Protein modification > lipidation > glycophosphatidylinositol (GPI) anchor addition > GPI pre-assembly > GPI N-acetylglucosamine transferase complex > component *(PIG-A) (1); Protein modification > lipidation > glycophosphatidylinositol (GPI) anchor addition > GPI pre-assembly > GPI N-acetylglucosamine transferase complex > component *(PIG-C) (3); 18 > 3 > 1 > 1 > 1 > 3 (1); Protein modification > lipidation > glycophosphatidylinositol (GPI) anchor addition > GPI pre-assembly > GPI N-acetylglucosamine transferase complex > component *(PIG-P) (4); Protein modification > lipidation > glycophosphatidylinositol (GPI) anchor addition > GPI pre-assembly > GPI N-acetylglucosamine transferase complex > component *(PIG-Q) (1); Protein modification > lipidation > glycophosphatidylinositol (GPI) anchor addition > GPI pre-assembly > GPI N-acetylglucosamine transferase complex > component *(PIG-Y) (2)

Protein modification > lipidation > glycophosphatidylinositol (GPI) anchor addition > GPI pre-assembly > GPI N-acetylglucosamine transferase complex > component *(PIG-A) (1):
- Soltu.DM.08G029780

Protein modification > lipidation > glycophosphatidylinositol (GPI) anchor addition > GPI pre-assembly > GPI N-acetylglucosamine transferase complex > component *(PIG-C) (3):
- LOC102602237 (putative phosphatidylinositol N-acetylglucosaminyltransferase subunit C)
- Soltu.DM.02G021420
- Soltu.DM.12G018350

18 > 3 > 1 > 1 > 1 > 3 (1):
Soltu.DM.02G005230

Protein modification > lipidation > glycophosphatidylinositol (GPI) anchor addition > GPI pre-assembly > GPI N-acetylglucosamine transferase complex > component *(PIG-P) (4):
- Soltu.DM.01G029790
- Soltu.DM.01G029810
- Soltu.DM.01G029800
- Soltu.DM.01G029850

Protein modification > lipidation > glycophosphatidylinositol (GPI) anchor addition > GPI pre-assembly > GPI N-acetylglucosamine transferase complex > component *(PIG-Q) (1):
- Soltu.DM.04G011800

Protein modification > lipidation > glycophosphatidylinositol (GPI) anchor addition > GPI pre-assembly > GPI N-acetylglucosamine transferase complex > component *(PIG-Y) (2):
- Sotub10g021630
- PGSC0003DMG400029826
